Biotin biosynthesis in Bordetella trematum

Class: Cofactor biosynthesis. Proteins placed by automatic annotation (unreviewed entries).

Sub-pathway: 7,8-diaminononanoate from 8-amino-7-oxononanoate (SAM route)
Step 1 of 1: adenosylmethionine--8-amino-7-oxononanoate transaminase (EC 2.6.1.62). Genes: bioA_3 (SAMEA3906487_04139, A0A157LD52)
  (8S)-8-amino-7-oxononanoate + S-adenosyl-L-methionine = S-adenosyl-4-methylsulfanyl-2-oxobutanoate + (7R,8S)-7,8-diammoniononanoate [RHEA:16861]

Sub-pathway: biotin from 7,8-diaminononanoate
Step 1 of 2: dethiobiotin synthase (EC 6.3.3.3). Genes: bioCD (SAMEA3906487_04142, A0A157SV22)
  (7R,8S)-7,8-diammoniononanoate + CO2 + ATP = (4R,5S)-dethiobiotin + ADP + phosphate + 3 H(+) [RHEA:15805]
Step 2 of 2: biotin synthase (EC 2.8.1.6). Genes: bioB (SAMEA3906487_02130, A0A157RLV5)
  (4R,5S)-dethiobiotin + (sulfur carrier)-SH + 2 reduced [2Fe-2S]-[ferredoxin] + 2 S-adenosyl-L-methionine = (sulfur carrier)-H + biotin + 2 5'-deoxyadenosine + 2 L-methionine + 2 oxidized [2Fe-2S]-[ferredoxin] [RHEA:22060]

Not placed at a step:
Member: malonyl-[acyl-carrier protein] O-methyltransferase (EC 2.1.1.197). Genes: tam_2 (SAMEA3906487_01472, A0A157RTT2)
  malonyl-[ACP] + S-adenosyl-L-methionine = malonyl-[ACP] methyl ester + S-adenosyl-L-homocysteine [RHEA:17105]
